# Biotin metabolism - Serratia fonticola GS2
KEGG pathway sfg00780
Organism: Serratia fonticola GS2 (Prokaryotes > Bacteria > Enterobacteria > Serratia)
Genes are placed on KEGG's reference pathway by orthology. The organism may not use every step.
Class: Metabolism > Metabolism of cofactors and vitamins

[Biotin biosynthesis, pimeloyl-ACP/CoA => biotin (module M00123, complete in this genome)]
1) Pimeloyl-[acyl-carrier protein] => 8-Amino-7-oxononanoate. Pimeloyl-[acyl-carrier protein] + L-Alanine <=> 8-Amino-7-oxononanoate + Acyl-carrier protein + CO2 (R10124, EC 2.3.1.47). Catalysed by 8-amino-7-oxononanoate synthase: AV650_11470.
2) New starting compound: Pimeloyl-CoA => 8-Amino-7-oxononanoate. Pimeloyl-CoA + L-Alanine <=> 8-Amino-7-oxononanoate + CoA + CO2 (R03210, EC 2.3.1.47). Catalysed by 8-amino-7-oxononanoate synthase: AV650_11470.
3) 8-Amino-7-oxononanoate => 7,8-Diaminononanoate. S-Adenosyl-L-methionine + 8-Amino-7-oxononanoate <=> S-Adenosyl-4-methylthio-2-oxobutanoate + 7,8-Diaminononanoate (R03231, EC 2.6.1.62). Catalysed by adenosylmethionine---8-amino-7-oxononanoate aminotransferase: AV650_11460.
4) 7,8-Diaminononanoate => Dethiobiotin. ATP + 7,8-Diaminononanoate + CO2 <=> ADP + Orthophosphate + Dethiobiotin (R03182, EC 6.3.3.3). Catalysed by dethiobiotin synthetase: bioD (AV650_11480), AV650_16395.
5) Dethiobiotin => Biotin. Dethiobiotin + Sulfur donor + 2 S-Adenosyl-L-methionine + 2 e- + 2 H+ <=> Biotin + 2 L-Methionine + 2 5'-Deoxyadenosine (R01078, EC 2.8.1.6). Catalysed by biotin synthase: AV650_11465.

[Pimeloyl-ACP biosynthesis, BioC-BioH pathway, malonyl-ACP => pimeloyl-ACP (module M00572, partly present)]
1) Malonyl-[acyl-carrier protein] => Malonyl-[acp] methyl ester. S-Adenosyl-L-methionine + Malonyl-[acyl-carrier protein] <=> S-Adenosyl-L-homocysteine + Malonyl-[acp] methyl ester (R09543, EC 2.1.1.197). Catalysed by malonyl-CoA O-methyltransferase: AV650_11475.
2) Malonyl-[acp] methyl ester => 3-Ketoglutaryl-[acp] methyl ester. Malonyl-[acp] methyl ester + Malonyl-[acyl-carrier protein] <=> 3-Ketoglutaryl-[acp] methyl ester + CO2 + Acyl-carrier protein (R10115, EC 2.3.1.179, 2.3.1.41). Catalysed by 3-oxoacyl-[acyl-carrier-protein] synthase I: AV650_21860, AV650_20925; 3-oxoacyl-[acyl-carrier-protein] synthase II: AV650_13475, AV650_24900, AV650_07740, AV650_14655, AV650_11050, AV650_20940.
3) 3-Ketoglutaryl-[acp] methyl ester => 3-Hydroxyglutaryl-[acp] methyl ester. 3-Ketoglutaryl-[acp] methyl ester + NADPH + H+ <=> 3-Hydroxyglutaryl-[acp] methyl ester + NADP+ (R10116, EC 1.1.1.100). Catalysed by 3-oxoacyl-[acyl-carrier protein] reductase: AV650_00700, AV650_27540, AV650_06730, AV650_24885, AV650_17080, AV650_26020, AV650_26180, AV650_28520, fabG (AV650_14645), AV650_11065, fabG (AV650_20935).
4) 3-Hydroxyglutaryl-[acp] methyl ester => Enoylglutaryl-[acp] methyl ester. 3-Hydroxyglutaryl-[acp] methyl ester <=> Enoylglutaryl-[acp] methyl ester + H2O (R10117, EC 4.2.1.59). Catalysed by 3-hydroxyacyl-[acyl-carrier-protein] dehydratase: AV650_27885, AV650_24450, AV650_17075.
5) Enoylglutaryl-[acp] methyl ester => Glutaryl-[acp] methyl ester. Reaction R10118. No gene is listed for this step.
6) Glutaryl-[acp] methyl ester => 3-Ketopimeloyl-[acp] methyl ester. Glutaryl-[acp] methyl ester + Malonyl-[acyl-carrier protein] <=> 3-Ketopimeloyl-[acp] methyl ester + CO2 + Acyl-carrier protein (R10119, EC 2.3.1.179, 2.3.1.41). Catalysed by 3-oxoacyl-[acyl-carrier-protein] synthase I: AV650_21860, AV650_20925; 3-oxoacyl-[acyl-carrier-protein] synthase II: AV650_13475, AV650_24900, AV650_07740, AV650_14655, AV650_11050, AV650_20940.
7) 3-Ketopimeloyl-[acp] methyl ester => 3-Hydroxypimeloyl-[acp] methyl ester. 3-Ketopimeloyl-[acp] methyl ester + NADPH + H+ <=> 3-Hydroxypimeloyl-[acp] methyl ester + NADP+ (R10120, EC 1.1.1.100). Catalysed by 3-oxoacyl-[acyl-carrier protein] reductase: AV650_00700, AV650_27540, AV650_06730, AV650_24885, AV650_17080, AV650_26020, AV650_26180, AV650_28520, fabG, AV650_11065.
8) 3-Hydroxypimeloyl-[acp] methyl ester => Enoylpimeloyl-[acp] methyl ester. 3-Hydroxypimeloyl-[acp] methyl ester <=> Enoylpimeloyl-[acp] methyl ester + H2O (R10121, EC 4.2.1.59). Catalysed by 3-hydroxyacyl-[acyl-carrier-protein] dehydratase: AV650_27885, AV650_24450, AV650_17075.
9) Enoylpimeloyl-[acp] methyl ester => Pimeloyl-[acyl-carrier protein] methyl ester. Reaction R10122. No gene is listed for this step.
10) Pimeloyl-[acyl-carrier protein] methyl ester => Pimeloyl-[acyl-carrier protein]. Pimeloyl-[acyl-carrier protein] methyl ester + H2O <=> Pimeloyl-[acyl-carrier protein] + Methanol (R09725, EC 3.1.1.85). Catalysed by pimeloyl-[acyl-carrier protein] methyl ester esterase: AV650_04615.

[Further reactions]
8-Amino-7-(carboxyamino)nonanoate => Dethiobiotin. 8-Amino-7-(carboxyamino)nonanoate + ATP <=> Dethiobiotin + ADP + Orthophosphate (R12934, EC 6.3.3.3). Catalysed by dethiobiotin synthetase: bioD, AV650_16395.
Biotin => Biotinyl-5'-AMP. ATP + Biotin <=> Diphosphate + Biotinyl-5'-AMP (R01074, EC 6.3.4.15). Catalysed by BirA family transcriptional regulator, biotin operon repressor / biotin---[acetyl-CoA-carboxylase] ligase: AV650_01170.
Biotinyl-5'-AMP => Holo-[carboxylase]. Biotinyl-5'-AMP + Apo-[carboxylase] <=> AMP + Holo-[carboxylase] (R05145, EC 6.3.4.15). Catalysed by BirA family transcriptional regulator, biotin operon repressor / biotin---[acetyl-CoA-carboxylase] ligase: AV650_01170.

[Modules complete in this genome]
Biotin biosynthesis, pimeloyl-ACP/CoA => biotin (M00123)
